AMP biosynthesis via salvage pathway in Trematosphaeria pertusa

Class: Purine metabolism. Proteins placed by automatic annotation (unreviewed entries).

Sub-pathway: AMP from adenine
Step 1 of 1: adenine phosphoribosyltransferase (EC 2.4.2.7). Genes: BU26DRAFT_566660 (A0A6A6ICT7)
  AMP + diphosphate = 5-phospho-alpha-D-ribose 1-diphosphate + adenine [RHEA:16609]

Sub-pathway: AMP from adenosine
Step 1 of 1: adenosine kinase (EC 2.7.1.20). Genes: BU26DRAFT_520306 (A0A6A6I9G4)
  adenosine + ATP = AMP + ADP + H(+) [RHEA:20824]
